Metabolic network rhea_BRADU of Bradyrhizobium diazoefficiens (strain JCM 10833 / BCRC 13528 / IAM 13628 / NBRC 14792 / USDA 110): one group of reactions.

- lipoyl synthase: 2 oxidized [2Fe-2S]-[ferredoxin] + [[Fe-S] cluster scaffold protein carrying a second [4Fe-4S](2+) cluster] + N(6)-octanoyl-L-lysyl-[protein] + 2 S-adenosyl-L-methionine <=> 2 reduced [2Fe-2S]-[ferredoxin] + N(6)-[(R)-dihydrolipoyl]-L-lysyl-[protein] + [[Fe-S] cluster scaffold protein] + 2 5'-deoxyadenosine + 2 hydrogen sulfide + 4 Fe(3+) + 2 L-methionine [generic compartment 1]. Genes: lipA or lipA
- biotin synthase: (4R,5S)-dethiobiotin + 2 reduced [2Fe-2S]-[ferredoxin] + (sulfur carrier)-SH + 2 S-adenosyl-L-methionine <=> 2 oxidized [2Fe-2S]-[ferredoxin] + (sulfur carrier)-H + 2 5'-deoxyadenosine + biotin + 2 L-methionine [generic compartment 1]. Genes: bioB
- thiazole synthase: [ThiS sulfur-carrier protein]-C-terminal Gly-Gly + 2-[(2R,5Z)-2-carboxy-4-methylthiazol-5(2H)-ylidene]ethyl phosphate + 2 H2O <=> [ThiS sulfur-carrier protein]-C-terminal-Gly-aminoethanethioate + 2-iminoacetate + 1-deoxy-D-xylulose 5-phosphate [generic compartment 1]. Genes: AAV28_RS30255
- tRNA-2-methylthio-N(6)-dimethylallyladenosine synthase: N(6)-dimethylallyladenosine(37) in tRNA + (sulfur carrier)-SH + AH2 + 2 S-adenosyl-L-methionine <=> 2-methylsulfanyl-N(6)-dimethylallyladenosine(37) in tRNA + (sulfur carrier)-H + S-adenosyl-L-homocysteine + 5'-deoxyadenosine + A + L-methionine [generic compartment 1]. Genes: miaB
- [ribosomal protein uS12] (aspartate(89)-C(3))-methylthiotransferase: 3-methylsulfanyl-L-aspartate(89)-[ribosomal protein uS12]-hydrogen + (sulfur carrier)-H + S-adenosyl-L-homocysteine + 5'-deoxyadenosine + A + L-methionine <=> L-aspartate(89)-[ribosomal protein uS12]-hydrogen + (sulfur carrier)-SH + AH2 + 2 S-adenosyl-L-methionine [generic compartment 1]. Genes: rimO
- cysteine desulfurase: (sulfur carrier)-SH + L-alanine <=> (sulfur carrier)-H + L-cysteine [generic compartment 1]. Genes: blr1756
- tRNA-uridine 2-sulfurtransferase: L-cysteinyl-[protein] + 2-thiouridine(34) in tRNA + diphosphate + AMP + A <=> S-sulfanyl-L-cysteinyl-[protein] + uridine(34) in tRNA + AH2 + ATP [generic compartment 1]. Genes: mnmA
- formyl-CoA transferase: oxalate + formyl-CoA <=> formate + oxalyl-CoA [generic compartment 1]. Genes: frc

Group: Transferases: transferring sulfur-containing groups (EC 2.8)
